Tyrosine, Tryptophan, and Phenylalanine Metabolism in Hymenobacter coccineus CCM 8649
Subsystem of EMBL GEMs Hymenobacter coccineus CCM 8649, a genome-scale metabolic model of Hymenobacter coccineus CCM 8649. It holds 18 reactions and 23 genes.
The model file names no subsystems; reactions are grouped by the subsystem or pathway that their identifiers have in BiGG, VMH, KEGG or MetaCyc, so a group may be only a fragment of its pathway.

1. 3-deoxy-D-arabino-heptulosonate 7-phosphate synthetase, EC 2.5.1.54
   D-Erythrose 4-phosphate + H2O + Phosphoenolpyruvate → 2-Dehydro-3-deoxy-D-arabino-heptonate 7-phosphate + Phosphate  (cytosol)
   Genes: WP_070742088.1 or WP_070743491.1

2. 3-dehydroquinate synthase, EC 4.2.3.4
   2-Dehydro-3-deoxy-D-arabino-heptonate 7-phosphate → 3-Dehydroquinate + Phosphate  (cytosol)
   Genes: WP_070742093.1

3. 3-dehydroquinate dehydratase, irreversible, EC 4.2.1.10
   3-Dehydroquinate → 3-Dehydroshikimate + H2O  (cytosol)
   Genes: WP_070747675.1

4. Shikimate dehydrogenase, EC 1.1.1.282
   3-Dehydroshikimate + H+ + Nicotinamide adenine dinucleotide phosphate - reduced ⇌ Nicotinamide adenine dinucleotide phosphate + Shikimate  (cytosol)
   Genes: WP_070744164.1

5. Shikimate kinase, EC 2.7.1.71
   ATP + Shikimate → ADP + H+ + Shikimate 5-phosphate  (cytosol)
   Genes: WP_070742455.1

6. 3-phosphoshikimate 1-carboxyvinyltransferase, EC 2.5.1.19
   Phosphoenolpyruvate + Shikimate 5-phosphate ⇌ 5-O-(1-Carboxyvinyl)-3-phosphoshikimate + Phosphate  (cytosol)
   Genes: WP_070742095.1

7. Chorismate synthase, EC 4.2.3.5
   5-O-(1-Carboxyvinyl)-3-phosphoshikimate → Chorismate + Phosphate  (cytosol)
   Genes: WP_070742901.1

8. Anthranilate synthase, EC 4.1.3.27
   Chorismate + L-Glutamine → Anthranilate + L-Glutamate + H+ + Pyruvate  (cytosol)
   Genes: WP_083326054.1 or (WP_070743940.1 and WP_083325752.1)

9. Anthranilate phosphoribosyltransferase, EC 2.4.2.18
   Anthranilate + 5-Phospho-alpha-D-ribose 1-diphosphate → Diphosphate + N-(5-Phospho-D-ribosyl)anthranilate  (cytosol)
   Genes: WP_083326054.1

10. Phosphoribosylanthranilate isomerase (irreversible), EC 5.3.1.24
   N-(5-Phospho-D-ribosyl)anthranilate → 1-(2-Carboxyphenylamino)-1-deoxy-D-ribulose 5-phosphate  (cytosol)
   Genes: WP_070745773.1

11. Indole-3-glycerol-phosphate synthase, EC 4.1.1.48
   1-(2-Carboxyphenylamino)-1-deoxy-D-ribulose 5-phosphate + H+ → C'-(3-Indolyl)-glycerol 3-phosphate + CO2 + H2O  (cytosol)
   Genes: WP_070745771.1

12. Tryptophan synthase (indoleglycerol phosphate), EC 4.2.1.20
   C'-(3-Indolyl)-glycerol 3-phosphate + L-Serine → Glyceraldehyde 3-phosphate + H2O + L-Tryptophan  (cytosol)
   Genes: WP_070745777.1

13. Phenylalanine transaminase, EC 2.6.1.9
   2-Oxoglutarate + L-Phenylalanine ⇌ L-Glutamate + Phenylpyruvate  (cytosol)
   Genes: WP_070740398.1 or WP_070743495.1 or WP_070744429.1 or WP_070744690.1 or WP_070747739.1 or WP_083326262.1

14. Tyrosine transaminase, EC 2.6.1.1, 2.6.1.5, 2.6.1.57
   2-Oxoglutarate + L-Tyrosine ⇌ 3-(4-Hydroxyphenyl)pyruvate + L-Glutamate  (cytosol)
   Genes: WP_070740398.1 or WP_070743495.1 or WP_070744429.1 or WP_070744690.1 or WP_083326262.1

15. Chorismate mutase, EC 5.4.99.5
   Chorismate → Prephenate  (cytosol)
   Genes: WP_070742088.1 or WP_070743491.1 or WP_070743498.1

16. Prephenate dehydrogenase, EC 1.3.1.12
   Nicotinamide adenine dinucleotide + Prephenate → 3-(4-Hydroxyphenyl)pyruvate + CO2 + Nicotinamide adenine dinucleotide - reduced  (cytosol)
   Genes: WP_070743493.1

17. Prephenate dehydratase, EC 4.2.1.91
   H+ + Prephenate → CO2 + H2O + Phenylpyruvate  (cytosol)
   Genes: WP_070743498.1

18. Tryptophan synthase (indole), EC 4.2.1.20
   Indole + L-Serine → H2O + L-Tryptophan  (cytosol)
   Genes: WP_070745775.1